Taurine and hypotaurine metabolism - Mycolicibacterium fluoranthenivorans
KEGG pathway mflu00430
Organism: Mycolicibacterium fluoranthenivorans (Prokaryotes > Bacteria > Actinomycetota > Mycolicibacterium)
Genes are placed on KEGG's reference pathway by orthology. The organism may not use every step.
Only part of this genome's gene assignments is listed here.
Class: Metabolism > Metabolism of other amino acids

Phosphate acetyltransferase-acetate kinase pathway, acetyl-CoA => acetate (module M00579, complete in this genome):
Step 1: Acetyl-CoA <=> Acetyl phosphate. Acetyl-CoA + Orthophosphate <=> CoA + Acetyl phosphate (R00230, EC 2.3.1.8). Catalysed by phosphate acetyltransferase: pta (HZU40_08260).
Step 2: Acetyl phosphate <=> Acetate. ATP + Acetate <=> ADP + Acetyl phosphate (R00315, EC 2.7.2.1). Catalysed by acetate kinase: HZU40_08265.

Further reactions:
  2-Oxoglutarate + Taurine => L-Glutamate + Sulfoacetaldehyde. Taurine + 2-Oxoglutarate <=> Sulfoacetaldehyde + L-Glutamate (R01684, EC 2.6.1.55). Catalysed by taurine---2-oxoglutarate transaminase: HZU40_04500.
  L-Glutamate => 2-Oxoglutarate. L-Glutamate + NAD+ + H2O <=> 2-Oxoglutarate + Ammonia + NADH + H+ (R00243, EC 1.4.1.2). Catalysed by glutamate dehydrogenase: HZU40_11270, HZU40_26290.
  L-Alanine <=> Pyruvate. L-Alanine + NAD+ + H2O <=> Pyruvate + Ammonia + NADH + H+ (R00396, EC 1.4.1.1). Catalysed by alanine dehydrogenase: ald (HZU40_16470).

Modules complete in this genome:
  Phosphate acetyltransferase-acetate kinase pathway, acetyl-CoA => acetate (M00579)
